L-homocysteine biosynthesis in Pelistega suis

Class: Amino-acid biosynthesis. Proteins placed by automatic annotation (unreviewed entries).

Sub-pathway: L-homocysteine from S-adenosyl-L-homocysteine
Step 1 of 1: adenosylhomocysteinase (EC 3.13.2.1). Genes: ahcY (HKX39_09105, A0A849P3S7)
  S-adenosyl-L-homocysteine + H2O = L-homocysteine + adenosine [RHEA:21708]
